Organism: Geodermatophilus ruber. Proteins placed by automatic annotation (unreviewed entries).

Sub-pathway: cob(II)yrinate a,c-diamide from precorrin-2 (aerobic route)
Step 9 of 10: hydrogenobyrinic acid a,c-diamide synthase (glutamine-hydrolyzing) (EC 6.3.5.9). Genes: cobB (SAMN04488085_11310, A0A1I4IIE4)
  hydrogenobyrinate + 2 L-glutamine + 2 ATP + 2 H2O = hydrogenobyrinate a,c-diamide + 2 L-glutamate + 2 ADP + 2 phosphate + 2 H(+) [RHEA:12544]

Sub-pathway: cob(II)yrinate a,c-diamide from sirohydrochlorin (anaerobic route)
Step 6 of 10: cobalt-precorrin-5B (C(1))-methyltransferase (EC 2.1.1.195). Genes: cbiD (SAMN04488085_11318, A0A1I4IKU4)
  Co-precorrin-5B + S-adenosyl-L-methionine = Co-precorrin-6A + S-adenosyl-L-homocysteine [RHEA:26285]

Sub-pathway: adenosylcobalamin from cob(II)yrinate a,c-diamide
Step 2 of 7: corrinoid adenosyltransferase (EC 2.5.1.17). Genes: SAMN04488085_112137 (A0A1I4IC03)
  2 cob(II)alamin + reduced [electron-transfer flavoprotein] + 2 ATP = 2 adenosylcob(III)alamin + 2 triphosphate + oxidized [electron-transfer flavoprotein] + 3 H(+) [RHEA:28671]
  2 cob(II)yrinate a,c diamide + reduced [electron-transfer flavoprotein] + 2 ATP = 2 adenosylcob(III)yrinate a,c-diamide + 2 triphosphate + oxidized [electron-transfer flavoprotein] + 3 H(+) [RHEA:11528]
Step 5 of 7: adenosylcobinamide-phosphate guanylyltransferase (EC 2.7.7.62); adenosylcobinamide kinase (EC 2.7.1.156). Genes: SAMN04488085_11337 (A0A1I4IM50)
  adenosylcob(III)inamide phosphate + GTP + H(+) = adenosylcob(III)inamide-GDP + diphosphate [RHEA:22712]
  adenosylcob(III)inamide + ATP = adenosylcob(III)inamide phosphate + ADP + H(+) [RHEA:15769]
  adenosylcob(III)inamide + GTP = adenosylcob(III)inamide phosphate + GDP + H(+) [RHEA:15765]
Step 7 of 7: adenosylcobinamide-GDP ribazoletransferase (EC 2.7.8.26). Genes: cobS (SAMN04488085_11336, A0A1I4IL24)
  alpha-ribazole + adenosylcob(III)inamide-GDP = adenosylcob(III)alamin + GMP + H(+) [RHEA:16049]
  alpha-ribazole 5'-phosphate + adenosylcob(III)inamide-GDP = adenosylcob(III)alamin 5'-phosphate + GMP + H(+) [RHEA:23560]

Not placed at a step:
Other members. Genes: cbiN (SAMN04488085_1138, A0A1I4II74), cobQ (SAMN04488085_11314, A0A1I4IIS6), cobD (SAMN04488085_11315, A0A1I4IIZ5), SAMN04488085_11317 (A0A1I4IJ45), SAMN04488085_11316 (A0A1I4IJ58), SAMN04488085_11319 (A0A1I4IJA8), SAMN04488085_11321 (A0A1I4IJL2), cbiM (SAMN04488085_1139, A0A1I4IJS8), SAMN04488085_11322 (A0A1I4ILB1)

Pathway: adenosylcobalamin biosynthesis (cofactor biosynthesis) in Geodermatophilus ruber.
